Amino acid metabolism > biosynthesis > pyruvate family > pyruvate-derived amino acids > leucine > isopropylmalate isomerase heterodimer > small subunit
Solanum tuberosum, MapMan bin assignment (PLAZA 5.0)

Identifier: 4.1.3.2.5.2.2
Parent bin: Amino acid metabolism > biosynthesis > pyruvate family > pyruvate-derived amino acids > leucine > isopropylmalate isomerase heterodimer

Genes assigned to this bin (1):
- LOC102596097 (3-isopropylmalate dehydratase small subunit 3-like)
